Organism: Thermomonospora echinospora. Proteins placed by automatic annotation (unreviewed entries).

Sub-pathway: L-valine from pyruvate
Step 1 of 4: acetolactate synthase (EC 2.2.1.6). Genes: SAMN04489712_10243 (A0A1H5UVA5), SAMN04489712_10244 (A0A1H5UVF1)
  2 pyruvate + H(+) = (2S)-2-acetolactate + CO2 [RHEA:25249]
Step 2 of 4: ketol-acid reductoisomerase (NADP(+)) (EC 1.1.1.86); ketol-acid reductoisomerase [NAD(P)(+)] (EC 1.1.1.383). Genes: ilvC (SAMN04489712_10242, A0A1H5UV56)
  (2R)-2,3-dihydroxy-3-methylbutanoate + NADP(+) = (2S)-2-acetolactate + NADPH + H(+) [RHEA:22068]
  (2R,3R)-2,3-dihydroxy-3-methylpentanoate + NADP(+) = (S)-2-ethyl-2-hydroxy-3-oxobutanoate + NADPH + H(+) [RHEA:13493]
Step 3 of 4: dihydroxy-acid dehydratase (EC 4.2.1.9). Genes: ilvD (SAMN04489712_106232, A0A1H6B4A1)
  (2R,3R)-2,3-dihydroxy-3-methylpentanoate = (S)-3-methyl-2-oxopentanoate + H2O [RHEA:27694]
  (2R)-2,3-dihydroxy-3-methylbutanoate = 3-methyl-2-oxobutanoate + H2O [RHEA:24809]
Step 4 of 4: branched-chain-amino-acid transaminase (EC 2.6.1.42). Genes: SAMN04489712_10235 (A0A1H5UUT2)
  L-valine + 2-oxoglutarate = 3-methyl-2-oxobutanoate + L-glutamate [RHEA:24813]
  L-leucine + 2-oxoglutarate = 4-methyl-2-oxopentanoate + L-glutamate [RHEA:18321]
  L-isoleucine + 2-oxoglutarate = (S)-3-methyl-2-oxopentanoate + L-glutamate [RHEA:24801]

Pathway: L-valine biosynthesis (amino-acid biosynthesis) in Thermomonospora echinospora.
